Organism: Carica papaya
Source: PapayaCyc enzyme list, placed on PMN pathways by enzyme name (computationally predicted pathway/genome database)

Reactions in order:
1. polyvinyl alcohol(n) + 2n oxidized c-type cytochrome => oxidized polyvinyl alcohol(n) + 2n reduced c-type cytochrome + 2n H+ (EC 1.1.2.6)
   enzyme: polyvinyl alcohol dehydrogenase, encoded by EVM.TU.SUPERCONTIG_14.26, EVM.TU.SUPERCONTIG_14.29, EVM.TU.SUPERCONTIG_183.23, EVM.TU.SUPERCONTIG_183.24
2. oxidized polyvinyl alcohol(n) + H2O => oxidized polyvinyl alcohol(n) + acetate
   no enzyme is linked to this step in the database

Genes (4): EVM.TU.SUPERCONTIG_14.26, EVM.TU.SUPERCONTIG_14.29, EVM.TU.SUPERCONTIG_183.23, EVM.TU.SUPERCONTIG_183.24

This is the pathway polyvinyl alcohol degradation

Identifier: PWY-6464
Pathway class: Alcohol Degradation
Evidence in the reference record: computational

Summary (from the reference record of this pathway):
Summary from MetaCyc:

Polyvinyl alcohol (PVA) is a water-soluble synthetic polymer that is used in paper and textile mills and in copolymers as a biodegradable segment. PVA is the only xenobiotic carbon-chain polymer that is known to be biodegradable at high molecular weights [PMID 16804170]. The pathway for its degradation has been studied in several organisms, including Brevundimonas vesicularis [PMID 820265], Alcaligenes faecalis, Pseudomonas sp. strain VM15C [PMID 16347841, 10746768] and Sphingopyxis sp. 113P3 [PMID 15817792].

The major route of polyvinyl alcohol(n) degradation involves its importation into the periplasm, where it is oxidized by polyvinyl alcohol dehydrogenase (cytochrome) to oxidized polyvinyl alcohol(n), which is then hydrolyzed by oxidized polyvinylalcohol hydrolase, releasing acetate monomers. A PVA oxidase enzyme has also been reported n earlier works [PMID 16346065, 16346711]. However, it is not clear whether this enzyme actually exists.

PVA dehydrogenase enzymes have been purified from several organisms including Sphingopyxis sp. 113P3, and all appear to be quinohaemoprotein that contain pyrroloquinoline quinone. The enzymes show a somewhat broad substrate specificity with 1, 3-diols, although PVA is the most favorable substrate.

The genes encoding these enzymes have been cloned from several organisms [PMID 16804170, 8782398, 10746768, 15817792]. In addition, the gene encoding the native cytochrome c from Sphingopyxis sp. 113P3 has been cloned and expressed in Escherichia coli. The recombinant cytochrome c was fully reduced by PVA when coupled with a catalytic amount of the recombinant PVA dehydrogenase, suggesting that the cytochrome c is the physiological primary electron acceptor for the enzyme and that PVA dehydrogenation is linked with the respiratory chain in Sphingopyxis sp. 113P3 [PMID 18343342].

In Sphingopyxis sp. 113P3 the genes encoding oxidized polyvinylalcohol hydrolase (G-11879), polyvinyl alcohol dehydrogenase (cytochrome) (G-11878) and cytochrome c (cytC) are located in a single operon on a megaplasmid. The operon is constitutively expressed, although expression is enhanced by PVA [PMID 18214469].
